Pathway: Olfactory transduction - Mus pahari (shrew mouse) (part 2 of 3)
KEGG pathway mpah04740
Organism: Mus pahari (shrew mouse) (Eukaryotes > Animals > Mammals > Rodents)
The steps and any description are KEGG's general ones. This genome's genes are matched to them by orthology.

[Genes]
- 110315608: olfactory receptor 52N4-like [K04257]
- 110315609: olfactory receptor 52N1 [K04257]
- 110315610: LOW QUALITY PROTEIN: putative olfactory receptor 56B2 [K04257]
- 110315626: olfactory receptor 1468-like [K04257]
- 110315653: olfactory receptor 13A1-like [K04257]
- 110315663: olfactory receptor 8S1-like [K04257]
- 110315667: olfactory receptor 5B12-like [K04257]
- 110315686: olfactory receptor 7G2-like [K04257]
- 110315687: putative gustatory receptor clone PTE38 [K04257]
- 110315706: olfactory receptor 2D2-like [K04257]
- 110315707: olfactory receptor 2A12-like [K04257]
- 110315708: olfactory receptor 2D2-like [K04257]
- 110315709: olfactory receptor 2A12-like [K04257]
- 110315710: olfactory receptor 2D3-like [K04257]
- 110315712: olfactory receptor 13G1-like [K04257]
- 110315726: olfactory receptor 50-like [K04257]
- 110315739: olfactory receptor 14J1-like [K04257]
- 110315746: olfactory receptor 2D2-like [K04257]
- 110315747: LOW QUALITY PROTEIN: olfactory receptor 2A12-like [K04257]
- 110315754: olfactory receptor 4C11-like [K04257]
- 110315755: olfactory receptor 4C11-like [K04257]
- 110315773: olfactory receptor 14C36-like [K04257]
- 110315774: olfactory receptor 14A2-like [K04257]
- 110315787: olfactory receptor 50-like [K04257]
- 110315798: olfactory receptor 14A2-like [K04257]
- 110315799: olfactory receptor 14C36-like [K04257]
- 110315815: olfactory receptor 7D4-like [K04257]
- 110315826: olfactory receptor 1468-like [K04257]
- 110315827: olfactory receptor 1468-like [K04257]
- 110315854: olfactory receptor 10A3-like [K04257]
- 110315886: olfactory receptor 150-like [K04257]
- 110315887: olfactory receptor 2A12-like [K04257]
- 110315888: olfactory receptor 14J1-like [K04257]
- 110316588: olfactory receptor 2A14-like [K04257]
- 110316647: olfactory receptor 13 [K04257]
- 110316659: olfactory receptor 2A12 [K04257]
- 110316664: olfactory receptor 2A2-like [K04257]
- 110316674: olfactory receptor 2A1/2A42-like [K04257]
- 110316688: olfactory receptor 2A1/2A42-like [K04257]
- 110316705: olfactory receptor 13-like [K04257]
- 110316707: olfactory receptor 2D2-like [K04257]
- 110316751: olfactory receptor 4D10-like [K04257]
- 110316894: olfactory receptor 2A12-like [K04257]
- 110316970: olfactory receptor 2A5 [K04257]
- 110316976: LOW QUALITY PROTEIN: olfactory receptor 13A1 [K04257]
- 110316993: olfactory receptor 2A1/2A42-like [K04257]
- 110317051: olfactory receptor 6B1 [K04257]
- 110317080: olfactory receptor-like protein OLF3 [K04257]
- 110317090: olfactory receptor-like protein OLF3 [K04257]
- 110317095: olfactory receptor 6C74-like [K04257]
- 110317141: olfactory receptor 6M1-like [K04257]
- 110317147: olfactory receptor 2F1-like [K04257]
- 110317148: olfactory receptor 6C75-like [K04257]
- 110317155: olfactory receptor-like protein OLF3 [K04257]
- 110317160: olfactory receptor-like protein OLF3 [K04257]
- 110317163: olfactory receptor 2F1-like [K04257]
- 110317169: olfactory receptor-like protein OLF3 [K04257]
- 110317192: olfactory receptor 2F1-like [K04257]
- 110317200: olfactory receptor 6C74-like [K04257]
- 110317364: olfactory receptor 9A4-like [K04257]
- 110317367: olfactory receptor 9A4 [K04257]
- 110317441: olfactory receptor 10AC1 [K04257]
- 110317465: olfactory receptor 4P4-like [K04257]
- 110317525: olfactory receptor 2G3-like [K04257]
- 110317558: LOW QUALITY PROTEIN: olfactory receptor 1B1 [K04257]
- 110317601: olfactory receptor 4C3 isoform X1 [K04257]
- 110317602: olfactory receptor 4C45-like [K04257]
- 110317630: LOW QUALITY PROTEIN: olfactory receptor 4A15-like [K04257]
- 110317650: olfactory receptor 4A15 [K04257]
- 110317708: olfactory receptor 4C46-like [K04257]
- 110317915: olfactory receptor 4A16-like [K04257]
- 110317923: olfactory receptor 998-like [K04257]
- 110317924: olfactory receptor 998-like [K04257]
- 110317927: LOW QUALITY PROTEIN: olfactory receptor 8K5-like [K04257]
- 110317929: olfactory receptor 141-like [K04257]
- 110317931: olfactory receptor 8H1-like [K04257]
- 110317933: olfactory receptor 8H1-like [K04257]
- 110317936: olfactory receptor 1052-like [K04257]
- 110317938: olfactory receptor 10AG1-like [K04257]
- 110317939: olfactory receptor 10AG1-like [K04257]
- 110317940: olfactory receptor 10AG1-like [K04257]
- 110317947: olfactory receptor 10AG1-like [K04257]
- 110317949: LOW QUALITY PROTEIN: olfactory receptor 5D13-like [K04257]
- 110317950: olfactory receptor 5D13-like [K04257]
- 110317951: olfactory receptor 4P4-like [K04257]
- 110317953: olfactory receptor 4P4 [K04257]
- 110317957: olfactory receptor 140-like [K04257]
- 110317959: olfactory receptor 142-like [K04257]
- 110317960: olfactory receptor 4C12 [K04257]
- 110317989: olfactory receptor 4F4-like [K04257]
- 110317990: olfactory receptor 4F4-like [K04257]
- 110318091: olfactory receptor 4C46-like [K04257]
- 110318102: olfactory receptor 10V1-like [K04257]
- 110318179: olfactory receptor 52K1-like [K04257]
- 110318186: olfactory receptor 56A3 [K04257]
- 110318193: olfactory receptor 140 [K04257]
- 110318195: olfactory receptor 56A4 [K04257]
- 110318202: olfactory receptor 56A4-like [K04257]
- 110318210: olfactory receptor 56A4-like [K04257]
- 110318215: olfactory receptor 4C46-like [K04257]
- 110318216: olfactory receptor 142-like [K04257]
- 110318218: olfactory receptor 4C5-like [K04257]
- 110318252: olfactory receptor 4C15-like [K04257]
- 110318255: olfactory receptor 5W2-like [K04257]
- 110318256: olfactory receptor 5W2-like [K04257]
- 110318269: olfactory receptor 4A5-like [K04257]
- 110318276: olfactory receptor 4A5-like [K04257]
- 110318295: olfactory receptor 4C46-like isoform X1 [K04257]
- 110318314: olfactory receptor 4C12-like [K04257]
- 110318355: olfactory receptor 4F17-like [K04257]
- 110318362: olfactory receptor 4A15-like [K04257]
- 110318396: olfactory receptor 4A5-like [K04257]
- 110318432: olfactory receptor 1361-like [K04257]
- 110318433: olfactory receptor 5C1 [K04257]
- 110318434: olfactory receptor 1L6-like [K04257]
- 110318435: olfactory receptor 1L6-like [K04257]
- 110318437: olfactory receptor 1G1-like [K04257]
- 110318440: olfactory receptor 1G1-like [K04257]
- 110318441: olfactory receptor 1L4 isoform X1 [K04257]
- 110318472: olfactory receptor 4X2-like [K04257]
- 110318475: olfactory receptor 8K3-like [K04257]
- 110318492: olfactory receptor 4C45-like [K04257]
- 110318500: olfactory receptor 1038 [K04257]
- 110318504: olfactory receptor 4C15-like [K04257]
- 110318513: olfactory receptor 8K3-like isoform X1 [K04257]
- 110318515: olfactory receptor 4A5-like [K04257]
- 110318521: olfactory receptor 4A16-like [K04257]
- 110318524: olfactory receptor 4F6-like [K04257]
- 110318531: olfactory receptor 8K3-like [K04257]
- 110318534: olfactory receptor 4A47-like [K04257]
- 110318563: olfactory receptor 8K3-like [K04257]
- 110318586: olfactory receptor 14A2-like [K04257]
- 110318592: olfactory receptor 8K3-like [K04257]
- 110318594: olfactory receptor 4F6-like [K04257]
- 110318596: olfactory receptor 4C46-like [K04257]
- 110318620: olfactory receptor 4A5-like [K04257]
- 110318623: olfactory receptor 8K3-like [K04257]
- 110318625: olfactory receptor 4A16-like [K04257]
- 110318628: olfactory receptor 4C16-like [K04257]
- 110318639: olfactory receptor 4F15-like [K04257]
- 110318640: olfactory receptor 8K3-like [K04257]
- 110318643: olfactory receptor 4C15-like [K04257]
- 110318645: olfactory receptor 1J4-like [K04257]
- 110318666: olfactory receptor 4A5-like [K04257]
- 110318667: olfactory receptor 6F1-like [K04257]
- 110318670: olfactory receptor 4C15-like [K04257]
- 110318676: olfactory receptor 4C15-like [K04257]
- 110318678: olfactory receptor 50-like [K04257]
- 110318680: olfactory receptor 142-like [K04257]
- 110318682: olfactory receptor 4C45-like [K04257]
- 110318687: olfactory receptor 4F15-like [K04257]
- 110318688: olfactory receptor 4F3/4F16/4F29-like isoform X1 [K04257]
- 110318695: olfactory receptor 4K15-like isoform X1 [K04257]
- 110318699: olfactory receptor 4X2-like isoform X1 [K04257]
- 110318700: olfactory receptor 8K3-like [K04257]
- 110318702: olfactory receptor 4C15-like [K04257]
- 110318703: olfactory receptor 1020 [K04257]
- 110318707: olfactory receptor 4F3/4F16/4F29-like [K04257]
- 110318709: olfactory receptor 8K3-like isoform X1 [K04257]
- 110318716: olfactory receptor 4F3/4F16/4F29-like [K04257]
- 110318722: olfactory receptor 8K3-like [K04257]
- 110318724: olfactory receptor 4F15-like [K04257]
- 110318729: olfactory receptor 4C15-like [K04257]
- 110318731: olfactory receptor 8K5-like [K04257]
- 110318734: olfactory receptor 8K3-like [K04257]
- 110318741: olfactory receptor 1N2 [K04257]
- 110318742: olfactory receptor 4F15-like isoform X1 [K04257]
- 110318747: olfactory receptor 8K3-like [K04257]
- 110318751: olfactory receptor 4C15-like [K04257]
- 110318752: olfactory receptor 4X2-like [K04257]
- 110318759: olfactory receptor 4F15 [K04257]
- 110318763: olfactory receptor 4C15-like [K04257]
- 110318768: olfactory receptor 4C15-like [K04257]
- 110318776: olfactory receptor 8K1-like [K04257]
- 110318777: olfactory receptor 4F3/4F16/4F29-like [K04257]
- 110318779: olfactory receptor 4F3/4F16/4F29-like [K04257]
- 110318786: olfactory receptor 4C15-like [K04257]
- 110318787: olfactory receptor 8K5-like [K04257]
- 110318788: olfactory receptor 4A5-like [K04257]
- 110318790: olfactory receptor 4C15-like [K04257]
- 110318791: olfactory receptor 4C11-like [K04257]
- 110318792: olfactory receptor 8K3-like [K04257]
- 110318793: olfactory receptor 4F3/4F16/4F29-like [K04257]
- 110318794: olfactory receptor 4S2 [K04257]
- 110318796: olfactory receptor 4C15-like [K04257]
- 110318802: olfactory receptor 8K3-like [K04257]
- 110318806: olfactory receptor 4C15-like [K04257]
- 110318812: olfactory receptor 4C15-like [K04257]
- 110318814: olfactory receptor 1044 [K04257]
- 110318818: LOW QUALITY PROTEIN: olfactory receptor 5D13-like [K04257]
- 110318820: olfactory receptor 50 [K04257]
- 110318827: olfactory receptor 142 [K04257]
- 110318836: olfactory receptor-like protein OLF2 [K04257]
- 110318841: olfactory receptor 142-like [K04257]
- 110318842: olfactory receptor 4B1-like [K04257]
- 110318845: olfactory receptor 8K3-like [K04257]
- 110318850: olfactory receptor 4A5-like [K04257]
- 110318857: LOW QUALITY PROTEIN: olfactory receptor 4F15-like [K04257]
- 110318864: olfactory receptor 50-like [K04257]
- 110318870: olfactory receptor 5W2-like [K04257]
- 110318874: olfactory receptor 8K3-like [K04257]
- 110318876: olfactory receptor 4A5-like [K04257]
- 110318879: olfactory receptor 8J3-like [K04257]
- 110318882: olfactory receptor 8K3-like [K04257]
- 110318883: olfactory receptor 1030 [K04257]
- 110318888: olfactory receptor 4A5-like [K04257]
- 110318891: olfactory receptor 4F3/4F16/4F29 [K04257]
- 110318896: olfactory receptor 8K5-like [K04257]
- 110318897: olfactory receptor 4F3/4F16/4F29-like [K04257]
- 110318898: olfactory receptor 5W2-like [K04257]
- 110318910: olfactory receptor 4F21-like isoform X1 [K04257]
- 110318912: olfactory receptor 50-like [K04257]
- 110318913: olfactory receptor 1044-like [K04257]
- 110318919: olfactory receptor 4K3-like [K04257]
- 110318925: olfactory receptor 50-like [K04257]
- 110318928: olfactory receptor 50-like [K04257]
- 110318930: olfactory receptor 4X1-like [K04257]
- 110318931: olfactory receptor 5W2-like [K04257]
- 110318933: olfactory receptor 5W2-like [K04257]
- 110318935: olfactory receptor 4C16-like [K04257]
- 110318942: olfactory receptor 1038-like [K04257]
- 110318943: olfactory receptor 4K3-like [K04257]
- 110318957: LOW QUALITY PROTEIN: olfactory receptor 5M8-like [K04257]
- 110318959: olfactory receptor 4F6-like [K04257]
- 110318962: olfactory receptor 4K3-like [K04257]
- 110318973: olfactory receptor 10AG1-like [K04257]
- 110318975: olfactory receptor 5W2-like [K04257]
- 110318977: olfactory receptor 1N1 [K04257]
- 110318982: olfactory receptor 4F21-like [K04257]
- 110318988: olfactory receptor 5W2-like [K04257]
- 110318989: olfactory receptor 4K3-like [K04257]
- 110318992: olfactory receptor 5W2-like [K04257]
- 110318993: olfactory receptor 1030-like [K04257]
- 110318996: olfactory receptor 5W2-like [K04257]
- 110318997: olfactory receptor 3 [K04257]
- 110318998: olfactory receptor 1030-like [K04257]
- 110319002: olfactory receptor 140-like [K04257]
- 110319006: olfactory receptor 5W2-like [K04257]
- 110319007: olfactory receptor 10AG1-like [K04257]
- 110319019: olfactory receptor 4K3-like [K04257]
- 110319028: olfactory receptor 10AG1-like [K04257]
- 110319029: olfactory receptor 5D18-like [K04257]
- 110319031: olfactory receptor 4C11 [K04257]
- 110319036: olfactory receptor 5W2-like [K04257]
- 110319044: olfactory receptor 10AG1-like [K04257]
- 110319045: olfactory receptor 10AG1-like [K04257]
- 110319053: olfactory receptor 5W2-like [K04257]
- 110319055: olfactory receptor 4C6 [K04257]
- 110319060: olfactory receptor 5W2-like [K04257]
- 110319063: olfactory receptor 10AG1-like [K04257]
- 110319074: olfactory receptor 4K14-like [K04257]
- 110319077: olfactory receptor 10AG1-like [K04257]
- 110319079: olfactory receptor 10AG1-like [K04257]
- 110319083: olfactory receptor 10AG1-like [K04257]
- 110319084: olfactory receptor 10AG1-like [K04257]
- 110319085: olfactory receptor 10AG1-like isoform X1 [K04257]
- 110319086: olfactory receptor 10AG1-like [K04257]
- 110319090: olfactory receptor 5M9 isoform X1 [K04257]
- 110319091: olfactory receptor 4C16-like [K04257]
- 110319092: olfactory receptor 4F17-like [K04257]
- 110319094: olfactory receptor 4K3-like [K04257]
- 110319105: olfactory receptor 5D18-like [K04257]
- 110319107: olfactory receptor 4K14-like [K04257]
- 110319123: olfactory receptor 5AL1-like [K04257]
- 110319124: olfactory receptor 4P4-like [K04257]
- 110319125: olfactory receptor 1019 [K04257]
- 110319130: olfactory receptor 8J3 [K04257]
- 110319137: olfactory receptor 5M3 [K04257]
- 110319142: olfactory receptor 5AL1-like [K04257]
- 110319144: olfactory receptor 4K14-like [K04257]
- 110319148: LOW QUALITY PROTEIN: olfactory receptor 5M11-like [K04257]
- 110319151: olfactory receptor 5M10-like [K04257]
- 110319153: olfactory receptor 10AG1-like [K04257]
- 110319154: olfactory receptor 5D18-like [K04257]
- 110319155: olfactory receptor 5T3-like isoform X1 [K04257]
- 110319162: olfactory receptor 1094 [K04257]
- 110319164: olfactory receptor 5M10-like [K04257]
- 110319166: olfactory receptor 4C11-like [K04257]
- 110319170: olfactory receptor 4P4-like [K04257]
- 110319173: olfactory receptor 10AG1-like [K04257]
- 110319180: olfactory receptor 4P4-like [K04257]
- 110319184: olfactory receptor 998-like [K04257]
- 110319186: olfactory receptor 1N1-like [K04257]
- 110319187: olfactory receptor 4F17-like [K04257]
- 110319189: olfactory receptor 4C11-like [K04257]
- 110319193: olfactory receptor 5M11-like [K04257]
- 110319195: olfactory receptor 4P4-like [K04257]
- 110319197: olfactory receptor 5D18-like [K04257]
- 110319204: olfactory receptor 1052-like [K04257]
- 110319215: olfactory receptor 1002 [K04257]
- 110319224: olfactory receptor 4P4-like [K04257]
- 110319245: olfactory receptor 8H1-like [K04257]
- 110319264: olfactory receptor 1052-like isoform X1 [K04257]
- 110319265: olfactory receptor 5G3-like [K04257]
- 110319277: olfactory receptor 1052-like [K04257]
- 110319278: olfactory receptor 141 [K04257]
- 110319284: olfactory receptor 5L1-like [K04257]
- 110319288: olfactory receptor 1013-like [K04257]
- 110319290: olfactory receptor 1013-like [K04257]
- 110319291: olfactory receptor 4P4-like [K04257]
- 110319295: olfactory receptor 1013-like [K04257]
- 110319300: olfactory receptor 1102 [K04257]
- 110319306: olfactory receptor 1052 [K04257]
- 110319312: olfactory receptor 1013 [K04257]
- 110319318: olfactory receptor 5D18-like [K04257]
- 110319326: olfactory receptor 1086 [K04257]
- 110319330: olfactory receptor 5D14-like [K04257]
- 110319331: olfactory receptor 1013-like [K04257]
- 110319332: olfactory receptor 9G4-like [K04257]
- 110319357: olfactory receptor 5AL1-like [K04257]
- 110319371: LOW QUALITY PROTEIN: olfactory receptor 5D16-like [K04257]
- 110319383: olfactory receptor 5AK2-like [K04257]
- 110319386: olfactory receptor 1009 [K04257]
- 110319392: olfactory receptor 141-like [K04257]
- 110319395: olfactory receptor 5AS1-like [K04257]
- 110319417: LOW QUALITY PROTEIN: olfactory receptor 5D14-like [K04257]
- 110319419: olfactory receptor 8H1-like [K04257]
- 110319424: olfactory receptor 5L1-like [K04257]
- 110319435: olfactory receptor 1J4-like [K04257]
- 110319436: olfactory receptor 5I1-like [K04257]
- 110319440: putative olfactory receptor 5AK3 [K04257]
- 110319443: putative olfactory receptor 5AK3 [K04257]
- 110319446: putative olfactory receptor 5AK3 [K04257]
- 110319456: olfactory receptor 5I1-like [K04257]
- 110319465: olfactory receptor 1361-like [K04257]
- 110319466: olfactory receptor 9G4 [K04257]
- 110319481: olfactory receptor 502-like [K04257]
- 110319487: olfactory receptor 1L8 [K04257]
- 110319490: olfactory receptor 507 [K04257]
- 110319494: olfactory receptor 5I1 [K04257]
- 110319505: olfactory receptor 1020-like [K04257]
- 110319574: olfactory receptor 24-like [K04257]
- 110319580: olfactory receptor 4P4-like [K04257]
- 110319590: olfactory receptor 5I1-like [K04257]
- 110319592: olfactory receptor 5L1-like [K04257]
- 110319602: olfactory receptor 8I2 [K04257]
- 110319619: olfactory receptor 4P4-like [K04257]
- 110319645: olfactory receptor 4P4-like [K04257]
- 110319664: olfactory receptor 4P4-like [K04257]
- 110319675: olfactory receptor 1Q1-like [K04257]
- 110319706: olfactory receptor 1G1-like [K04257]
- 110319756: olfactory receptor 51L1-like [K04257]
- 110320002: olfactory receptor 2AT4-like [K04257]
- 110320309: olfactory receptor 52B4-like [K04257]
- 110320702: olfactory receptor 51G2-like [K04257]
- 110320850: olfactory receptor 5V1-like [K04257]
- 110320976: olfactory receptor 52Z1-like [K04257]
- 110321060: olfactory receptor 51V1-like [K04257]
- 110321091: olfactory receptor 11A1-like [K04257]
- 110321157: putative olfactory receptor 52P1 [K04257]
- 110321219: olfactory receptor 52A5-like [K04257]
- 110321592: olfactory receptor 51I2-like [K04257]
- 110321800: olfactory receptor 52B6 [K04257]
- 110321895: olfactory receptor 6K3-like [K04257]
- 110321964: olfactory receptor 6B2-like [K04257]
- 110322063: olfactory receptor 10C1-like [K04257]
- 110322064: olfactory receptor 6K6 [K04257]
- 110322163: olfactory receptor 495 [K04257]
- 110322223: olfactory receptor 52E8-like [K04257]
- 110322291: olfactory receptor 6B3 isoform X1 [K04257]
- 110322306: olfactory receptor 52E8-like [K04257]
- 110322317: olfactory receptor 12 [K04257]
- 110322327: olfactory receptor 12-like [K04257]
- 110322330: olfactory receptor 12-like [K04257]
- 110322332: olfactory receptor 6K3-like [K04257]
- 110322340: olfactory receptor 6K3-like [K04257]
- 110322348: olfactory receptor 6K3-like [K04257]
- 110322374: olfactory receptor 6B2-like [K04257]
- 110322376: olfactory receptor 6K2-like [K04257]
- 110322393: olfactory receptor 6P1 [K04257]
- 110322399: olfactory receptor 6K3 [K04257]
- 110322414: olfactory receptor 12-like [K04257]
- 110322421: olfactory receptor 10J1-like [K04257]
- 110322433: olfactory receptor 10J5 [K04257]
- 110322434: olfactory receptor 12-like [K04257]
- 110322443: olfactory receptor 10J3 [K04257]
- 110322444: olfactory receptor 10J1-like [K04257]
- 110322446: olfactory receptor 10J1-like [K04257]
- 110322465: olfactory receptor 12-like [K04257]
- 110322536: olfactory receptor 6N1 [K04257]
- 110322544: olfactory receptor 6Y1 [K04257]
- 110322573: olfactory receptor 6N2 [K04257]
- 110322591: olfactory receptor 10X1-like [K04257]
- 110322596: olfactory receptor 6N1-like [K04257]
- 110322642: olfactory receptor 688-like [K04257]
- 110322643: olfactory receptor 10Z1 [K04257]
- 110322674: olfactory receptor 10X1-like [K04257]
- 110323218: olfactory receptor 478 [K04257]
- 110323374: olfactory receptor 5B3-like [K04257]
- 110323480: olfactory receptor 2K2 [K04257]
- 110323488: olfactory receptor 5B3-like [K04257]
- 110323489: olfactory receptor 13D1 [K04257]
- 110323521: olfactory receptor 508 [K04257]
- 110323534: olfactory receptor 13C3 [K04257]
- 110323538: olfactory receptor 2A12-like [K04257]
- 110323559: olfactory receptor 2D2-like [K04257]
- 110323592: olfactory receptor 13C8 [K04257]
- 110323596: olfactory receptor 13C9-like [K04257]
- 110323649: olfactory receptor 13F1 [K04257]
- 110323984: olfactory receptor 5B3-like [K04257]
- 110324000: olfactory receptor 5B3-like [K04257]
- 110324164: olfactory receptor 5B3-like [K04257]
- 110324184: olfactory receptor 5B3-like [K04257]
- 110324205: olfactory receptor 5B3-like [K04257]
- 110324257: olfactory receptor 5B3-like [K04257]
- 110324278: olfactory receptor 4D11-like [K04257]
- 110324285: LOW QUALITY PROTEIN: olfactory receptor 4D10-like [K04257]
- 110324313: olfactory receptor 510 [K04257]
- 110324359: olfactory receptor 145-like [K04257]
- 110324447: olfactory receptor 145-like [K04257]
- 110324453: olfactory receptor 8B3-like [K04257]
- 110324593: olfactory receptor 5B3-like [K04257]
- 110324642: olfactory receptor 5B3-like [K04257]
- 110324696: olfactory receptor 5B3-like [K04257]
- 110324760: olfactory receptor 2D3 [K04257]
- 110325022: LOW QUALITY PROTEIN: olfactory receptor 4Q3 [K04257]
- 110325171: olfactory receptor 502 [K04257]
- 110325201: olfactory receptor 493 [K04257]
- 110325208: olfactory receptor 490 [K04257]
- 110325220: olfactory receptor 51I2-like [K04257]
- 110325278: olfactory receptor 51G2 [K04257]
- 110325357: olfactory receptor 494-like [K04257]
- 110325432: olfactory receptor 52E2-like [K04257]
- 110325473: olfactory receptor 492 [K04257]
- 110325521: olfactory receptor 4K15 [K04257]
- 110325630: olfactory receptor 4K15-like [K04257]
- 110325646: olfactory receptor 11H6 [K04257]
- 110325683: olfactory receptor 5B3-like [K04257]
- 110325688: olfactory receptor 11G2-like [K04257]
- 110325698: olfactory receptor 11H7-like [K04257]
- 110325702: olfactory receptor 2T1-like [K04257]
- 110325740: olfactory receptor 11H4 [K04257]
- 110325753: olfactory receptor 11H6-like [K04257]
- 110325756: olfactory receptor 4K5 [K04257]
- 110325765: olfactory receptor 11G2-like [K04257]
- 110325768: olfactory receptor 4K15-like [K04257]
- 110325769: olfactory receptor 11G2-like [K04257]
- 110325775: olfactory receptor 11G2-like [K04257]
- 110325779: olfactory receptor 11G2-like [K04257]
- 110325781: olfactory receptor 470 [K04257]
- 110325782: olfactory receptor 11G2-like [K04257]
- 110325785: olfactory receptor 11H7-like [K04257]
- 110325788: olfactory receptor 10G2 [K04257]
- 110325790: olfactory receptor 481-like [K04257]
- 110325792: olfactory receptor 11H4-like [K04257]
- 110325794: olfactory receptor 11H4-like [K04257]
- 110325801: olfactory receptor 4K1 [K04257]
- 110325805: olfactory receptor 4K15-like [K04257]
- 110325806: olfactory receptor 5B3-like [K04257]
- 110325809: olfactory receptor 2T2-like [K04257]
- 110325812: olfactory receptor 10G2-like [K04257]
- 110325827: olfactory receptor 2T6-like [K04257]
- 110325849: olfactory receptor 4L1-like [K04257]
- 110325873: olfactory receptor 4E2 [K04257]
- 110325878: olfactory receptor 4K2-like [K04257]
- 110325896: olfactory receptor 4K2-like [K04257]
- 110325906: olfactory receptor 4E1-like [K04257]
- 110325910: olfactory receptor 4M1 [K04257]
- 110325928: olfactory receptor 4N5 [K04257]
- 110325932: olfactory receptor 4E1-like [K04257]
- 110325936: olfactory receptor 4N4-like [K04257]
- 110325942: olfactory receptor 4N4 [K04257]
- 110325979: olfactory receptor 5AU1 [K04257]
- 110325983: olfactory receptor 6S1 [K04257]
- 110326000: olfactory receptor 49 [K04257]
- 110326074: olfactory receptor 10T2-like [K04257]
- 110326076: olfactory receptor 7A17-like [K04257]
- 110326084: olfactory receptor 10C1-like [K04257]
- 110326085: olfactory receptor 6C76 [K04257]
- 110326086: olfactory receptor 6C76-like [K04257]
- 110326087: olfactory receptor 6C2-like [K04257]
- 110326088: olfactory receptor 6C6-like [K04257]
- 110326089: olfactory receptor 6C2-like [K04257]
- 110326090: olfactory receptor 9-like [K04257]
- 110326217: olfactory receptor 51E2 [K04257]
- 110326226: olfactory receptor 51F2-like [K04257]
- 110326236: olfactory receptor 6C2-like [K04257]
- 110326237: olfactory receptor 6C6-like [K04257]
- 110326257: olfactory receptor 6C76-like [K04257]
- 110326300: olfactory receptor 150-like [K04257]
- 110326307: olfactory receptor 6C75 [K04257]
- 110326342: olfactory receptor 6C6-like [K04257]
- 110326358: olfactory receptor 6C6-like [K04257]
- 110326376: olfactory receptor 6C2 [K04257]
- 110326385: olfactory receptor 52E5 [K04257]
- 110326400: olfactory receptor 6C2-like [K04257]
- 110326422: olfactory receptor 52E8 [K04257]
- 110326423: olfactory receptor 6C65-like [K04257]
- 110326427: olfactory receptor 6C3-like [K04257]
- 110326430: olfactory receptor 483-like [K04257]
- 110326444: olfactory receptor 6C70-like [K04257]
- 110326459: olfactory receptor 6C74-like [K04257]
- 110326466: olfactory receptor 6C6-like [K04257]
- 110326490: olfactory receptor 6C3-like [K04257]
- 110326503: olfactory receptor 6C1 [K04257]
- 110326504: olfactory receptor 6C6-like [K04257]
- 110326510: olfactory receptor 6C6-like [K04257]
- 110326566: olfactory receptor 5B3-like [K04257]
- 110326568: olfactory receptor 6C1-like [K04257]
- 110326571: olfactory receptor 6C6 [K04257]
- 110326574: olfactory receptor 52D1 [K04257]
- 110326588: olfactory receptor 6C3-like [K04257]
- 110326590: olfactory receptor 7A10-like isoform X1 [K04257]
- 110326603: olfactory receptor 6C3 [K04257]
- 110326615: olfactory receptor 6C76-like [K04257]
- 110326636: olfactory receptor 6C6-like [K04257]
- 110326651: olfactory receptor 1078 [K04257]
- 110326677: olfactory receptor 6C2-like [K04257]
- 110326702: olfactory receptor 6C3-like [K04257]
- 110326704: olfactory receptor 6C68 [K04257]
- 110326709: olfactory receptor 6C2-like [K04257]
- 110326751: olfactory receptor 6C2-like [K04257]
- 110326785: olfactory receptor 8 [K04257]
- 110326790: olfactory receptor 8-like isoform X1 [K04257]
- 110326799: olfactory receptor 6C6-like [K04257]
- 110326802: olfactory receptor 6C3-like [K04257]
- 110326806: olfactory receptor 6C3-like [K04257]
- 110326836: olfactory receptor 52Z1-like [K04257]
- 110326844: olfactory receptor 6C2-like [K04257]
- 110326848: olfactory receptor 6C2-like [K04257]
- 110326851: olfactory receptor 6C2-like [K04257]
- 110326867: olfactory receptor 484-like [K04257]
- 110326871: olfactory receptor 7C2 [K04257]
- 110326876: LOW QUALITY PROTEIN: olfactory receptor 480-like [K04257]
- 110326882: olfactory receptor 481 [K04257]
- 110326916: olfactory receptor 6C3-like [K04257]
- 110326962: olfactory receptor 1I1 [K04257]
- 110326990: olfactory receptor 6C4-like [K04257]
- 110327015: olfactory receptor 12-like [K04257]
- 110327024: olfactory receptor 9K2 [K04257]
- 110327035: olfactory receptor 2AP1 [K04257]
- 110327041: olfactory receptor 12-like [K04257]
- 110327068: olfactory receptor 6C74-like [K04257]
- 110327069: olfactory receptor 6C74-like [K04257]
- 110327070: olfactory receptor 6C74 [K04257]
- 110327071: olfactory receptor 2AP1-like [K04257]
- 110327072: olfactory receptor 6C74-like [K04257]
- 110327076: olfactory receptor 52H1-like [K04257]
- 110327088: olfactory receptor 9-like [K04257]
- 110327090: olfactory receptor 9 [K04257]
- 110327091: olfactory receptor 9K2-like [K04257]
- 110327116: olfactory receptor 10P1-like [K04257]
- 110327203: olfactory receptor 488 [K04257]
- 110327237: olfactory receptor 498-like [K04257]
- 110327255: olfactory receptor 13A1-like [K04257]
- 110327309: olfactory receptor 5B12-like [K04257]
- 110327351: olfactory receptor 5B3-like [K04257]
- 110327386: olfactory receptor 5B12-like [K04257]
- 110327394: olfactory receptor 147-like [K04257]
- 110327416: olfactory receptor 145-like [K04257]
- 110327427: olfactory receptor 8B8-like [K04257]
- 110327430: olfactory receptor 5B3-like [K04257]
- 110327435: olfactory receptor 145 [K04257]
- 110327436: olfactory receptor 145-like [K04257]
- 110327458: olfactory receptor 52E4-like [K04257]
- 110327476: olfactory receptor 145-like [K04257]
- 110327495: olfactory receptor 147 [K04257]
- 110327512: olfactory receptor 486 [K04257]
- 110327520: olfactory receptor 145-like [K04257]
- 110327578: olfactory receptor 13A1-like [K04257]
- 110327596: olfactory receptor 52Z1-like [K04257]
- 110327614: olfactory receptor 5B3-like [K04257]
- 110327625: olfactory receptor 7A17-like [K04257]
- 110327628: olfactory receptor 7E24-like [K04257]
- 110327629: olfactory receptor 7E24-like [K04257]
- 110327632: olfactory receptor 7D4-like [K04257]
- 110327635: olfactory receptor 145-like [K04257]
- 110327682: olfactory receptor 145-like [K04257]
- 110327687: olfactory receptor 151-like [K04257]
- 110327689: olfactory receptor 486-like [K04257]
- 110327690: olfactory receptor 1537-like [K04257]
